# Arginine and proline metabolism - Candidatus Kirkpatrickella diaphorinae
KEGG pathway kdp00330
Organism: Candidatus Kirkpatrickella diaphorinae (Prokaryotes > Bacteria > Alphaproteobacteria > Kirkpatrickella)
Derived from the reference map by orthology, which does not show that the pathway is active here.
Class: Metabolism > Amino acid metabolism

Proline biosynthesis, glutamate => proline (module M00015, complete in this genome)
1. L-Glutamate => L-Glutamyl 5-phosphate. ATP + L-Glutamate <=> ADP + L-Glutamyl 5-phosphate (R00239, EC 2.7.2.11). Catalysed by glutamate 5-kinase: proB (N5W20_02130).
2. L-Glutamyl 5-phosphate => L-Glutamate 5-semialdehyde. L-Glutamate 5-semialdehyde + Orthophosphate + NADP+ <=> L-Glutamyl 5-phosphate + NADPH + H+ (R03313, EC 1.2.1.41). Catalysed by glutamate-5-semialdehyde dehydrogenase: N5W20_00225.
3. L-Glutamate 5-semialdehyde <=> (S)-1-Pyrroline-5-carboxylate. L-Glutamate 5-semialdehyde <=> (S)-1-Pyrroline-5-carboxylate + H2O (R03314). Non-enzymatic.
4. (S)-1-Pyrroline-5-carboxylate <=> L-Proline. L-Proline + NADP+ <=> (S)-1-Pyrroline-5-carboxylate + NADPH + H+ (R01251, EC 1.5.1.2). Catalysed by pyrroline-5-carboxylate reductase: proC (N5W20_00175).

Proline degradation, proline => glutamate (module M00970, complete in this genome)
1. L-Proline => (S)-1-Pyrroline-5-carboxylate. L-Proline + Quinone <=> (S)-1-Pyrroline-5-carboxylate + Hydroquinone (R01253, EC 1.5.5.2). Catalysed by RHH-type transcriptional regulator, proline utilization regulon repressor / proline dehydrogenase / delta 1-pyrroline-5-carboxylate dehydrogenase: putA (N5W20_08230).
2. (S)-1-Pyrroline-5-carboxylate <=> L-Glutamate 5-semialdehyde. L-Glutamate 5-semialdehyde <=> (S)-1-Pyrroline-5-carboxylate + H2O (R03314). Non-enzymatic.
3. L-Glutamate 5-semialdehyde => L-Glutamate. L-Glutamate 5-semialdehyde + NADP+ + H2O <=> L-Glutamate + NADPH + H+ (R13148, EC 1.2.1.88). Catalysed by RHH-type transcriptional regulator, proline utilization regulon repressor / proline dehydrogenase / delta 1-pyrroline-5-carboxylate dehydrogenase: putA.

Polyamine biosynthesis, arginine => agmatine => putrescine => spermidine (module M00133, partly present)
1. L-Arginine => Agmatine. Reaction R00566. No gene is listed for this step.
2. Agmatine => Putrescine. Reaction R01157. No gene is listed for this step.
3. New starting compound: S-Adenosyl-L-methionine => S-Adenosylmethioninamine. S-Adenosyl-L-methionine + H+ <=> S-Adenosylmethioninamine + CO2 (R00178, EC 4.1.1.50). Catalysed by S-adenosylmethionine decarboxylase: speD (N5W20_08825).
4. S-Adenosylmethioninamine + Putrescine => Spermidine. S-Adenosylmethioninamine + Putrescine <=> 5'-Methylthioadenosine + Spermidine (R01920, EC 2.5.1.16). Catalysed by spermidine synthase: speE (N5W20_08830).

Further reactions
- (S)-1-Pyrroline-5-carboxylate <=> L-Proline. L-Proline + NAD+ <=> (S)-1-Pyrroline-5-carboxylate + NADH + H+ (R01248, EC 1.5.1.2). Catalysed by pyrroline-5-carboxylate reductase: proC.
- L-Ornithine => Putrescine. L-Ornithine <=> Putrescine + CO2 (R00670, EC 4.1.1.17). Catalysed by ornithine decarboxylase: N5W20_08835.
- L-Glutamate 5-semialdehyde => L-Glutamate. L-Glutamate 5-semialdehyde + NAD+ + H2O <=> L-Glutamate + NADH + H+ (R00245, EC 1.2.1.88). Catalysed by RHH-type transcriptional regulator, proline utilization regulon repressor / proline dehydrogenase / delta 1-pyrroline-5-carboxylate dehydrogenase: putA.
- (S)-1-Pyrroline-5-carboxylate => L-Glutamate. (S)-1-Pyrroline-5-carboxylate + NAD+ + 2 H2O <=> L-Glutamate + NADH + H+ (R00707, EC 1.2.1.88). Catalysed by RHH-type transcriptional regulator, proline utilization regulon repressor / proline dehydrogenase / delta 1-pyrroline-5-carboxylate dehydrogenase: putA.
- L-1-Pyrroline-3-hydroxy-5-carboxylate => Hydroxyproline. Hydroxyproline + NAD+ <=> L-1-Pyrroline-3-hydroxy-5-carboxylate + NADH + H+ (R03291, EC 1.5.1.2). Catalysed by pyrroline-5-carboxylate reductase: proC.
- L-1-Pyrroline-3-hydroxy-5-carboxylate => Hydroxyproline. Hydroxyproline + NADP+ <=> L-1-Pyrroline-3-hydroxy-5-carboxylate + NADPH + H+ (R03293, EC 1.5.1.2). Catalysed by pyrroline-5-carboxylate reductase: proC.
- L-4-Hydroxyglutamate semialdehyde => L-erythro-4-Hydroxyglutamate. L-erythro-4-Hydroxyglutamate + NADH + H+ <=> L-4-Hydroxyglutamate semialdehyde + NAD+ + H2O (R05051, EC 1.2.1.88). Catalysed by RHH-type transcriptional regulator, proline utilization regulon repressor / proline dehydrogenase / delta 1-pyrroline-5-carboxylate dehydrogenase: putA.
- L-erythro-4-Hydroxyglutamate => (4R)-4-Hydroxy-2-oxoglutarate. L-erythro-4-Hydroxyglutamate + 2-Oxoglutarate <=> (4R)-4-Hydroxy-2-oxoglutarate + L-Glutamate (R05052, EC 2.6.1.1). Catalysed by aspartate aminotransferase: N5W20_01900, N5W20_01905.
- L-1-Pyrroline-3-hydroxy-5-carboxylate => L-erythro-4-Hydroxyglutamate. L-1-Pyrroline-3-hydroxy-5-carboxylate + NAD+ + 2 H2O <=> L-erythro-4-Hydroxyglutamate + NADH + H+ (R04444, EC 1.2.1.88). Catalysed by RHH-type transcriptional regulator, proline utilization regulon repressor / proline dehydrogenase / delta 1-pyrroline-5-carboxylate dehydrogenase: putA.
- L-1-Pyrroline-3-hydroxy-5-carboxylate => L-erythro-4-Hydroxyglutamate. L-1-Pyrroline-3-hydroxy-5-carboxylate + NADP+ + 2 H2O <=> L-erythro-4-Hydroxyglutamate + NADPH + H+ (R04445, EC 1.2.1.88). Catalysed by RHH-type transcriptional regulator, proline utilization regulon repressor / proline dehydrogenase / delta 1-pyrroline-5-carboxylate dehydrogenase: putA.

Modules complete in this genome
- Proline biosynthesis, glutamate => proline (M00015)
- Proline degradation, proline => glutamate (M00970)
